Pathway: Cobalamin transport and metabolism - Flammeovirgaceae bacterium
KEGG pathway fbt04980
Organism: Flammeovirgaceae bacterium (Prokaryotes > Bacteria > Bacteroidota > unclassified Flammeovirgaceae)
Genes are placed on KEGG's reference pathway by orthology. The organism may not use every step.
Class: Organismal Systems > Digestive system

## Interactions and regulation (reference wiring, genes placed by orthology)
- D770_11230 [MMAB] activates Cob(II)alamin by binding.
- Cobamide coenzyme activates D770_19330 [MUT]/D770_19335 [MUT].

## Genes
- D770_26505: methionine synthase [K00548; EC 2.1.1.13]
- D770_11230: ATP:cob(I)alamin adenosyltransferase [K00798; EC 2.5.1.17]
- D770_19330: methylmalonyl-CoA mutase, N-terminal domain\/subunit [K01847; EC 5.4.99.2]
- D770_19335: methylmalonyl-CoA mutase [K01847; EC 5.4.99.2]
